Purine nucleoside salvage in Saccharibacillus brassicae

Class: Purine metabolism. Proteins placed by automatic annotation (unreviewed entries).

Member: purine-nucleoside phosphorylase (EC 2.4.2.1). Genes: FFV09_01035 (A0A4Y6UPK2), FFV09_12965 (A0A4Y6UZ29)
  a purine 2'-deoxy-D-ribonucleoside + phosphate = a purine nucleobase + 2-deoxy-alpha-D-ribose 1-phosphate [RHEA:36431]
